Organism: Parasphingopyxis lamellibrachiae. Proteins placed by automatic annotation (unreviewed entries).

Sub-pathway: L-isoleucine from 2-oxobutanoate
Step 1 of 4: acetolactate synthase (EC 2.2.1.6). Genes: DFR46_0847 (A0A3D9FDD5), DFR46_0846 (A0A3D9FDI2)
  2 pyruvate + H(+) = (2S)-2-acetolactate + CO2 [RHEA:25249]
Step 2 of 4: ketol-acid reductoisomerase (NADP(+)) (EC 1.1.1.86); ketol-acid reductoisomerase [NAD(P)(+)] (EC 1.1.1.383). Genes: ilvC (DFR46_0849, A0A3D9FE55)
  (2R)-2,3-dihydroxy-3-methylbutanoate + NADP(+) = (2S)-2-acetolactate + NADPH + H(+) [RHEA:22068]
  (2R,3R)-2,3-dihydroxy-3-methylpentanoate + NADP(+) = (S)-2-ethyl-2-hydroxy-3-oxobutanoate + NADPH + H(+) [RHEA:13493]
Step 3 of 4: dihydroxy-acid dehydratase (EC 4.2.1.9). Genes: ilvD (DFR46_0418, A0A3D9FEE7)
  (2R)-2,3-dihydroxy-3-methylbutanoate = 3-methyl-2-oxobutanoate + H2O [RHEA:24809]
  (2R,3R)-2,3-dihydroxy-3-methylpentanoate = (S)-3-methyl-2-oxopentanoate + H2O [RHEA:27694]
Step 4 of 4: branched-chain-amino-acid transaminase (EC 2.6.1.42). Genes: ilvE (DFR46_1104, A0A3D9FG68)
  L-leucine + 2-oxoglutarate = 4-methyl-2-oxopentanoate + L-glutamate [RHEA:18321]
  L-isoleucine + 2-oxoglutarate = (S)-3-methyl-2-oxopentanoate + L-glutamate [RHEA:24801]
  L-valine + 2-oxoglutarate = 3-methyl-2-oxobutanoate + L-glutamate [RHEA:24813]

Pathway: L-isoleucine biosynthesis (amino-acid biosynthesis) in Parasphingopyxis lamellibrachiae.
